Blautia liquoris LZLJ-3
=======================

Carbohydrate-active enzymes of this genome, by CAZy family (locus or protein name [GenBank protein]).
Taxonomy ID: 2779518
Lineage: cellular organisms; Bacteria; Bacillati; Bacillota; Clostridia; Lachnospirales; Lachnospiraceae; Blautia
Glycoside Hydrolases (GH) in 109 proteins; GlycosylTransferases (GT) in 30 proteins; Polysaccharide Lyases (PL) in 2 proteins; Carbohydrate Esterases (CE) in 8 proteins; Carbohydrate-Binding Modules (CBM) in 11 proteins

GH1 (3): INP51_08715 [QOV18137.1]; INP51_14765 [QOV19189.1]; INP51_08770 (AscB) [QOV20995.1]
GH2 (11): INP51_07310 [QOV20720.1]; INP51_05185 [QOV20934.1]; INP51_01800 (UidA) [QOV19734.1]; INP51_11340 [QOV18597.1]; INP51_04700 [QOV20252.1]; INP51_09815 [QOV18318.1]; INP51_03115 [QOV19967.1]; INP51_11990 [QOV18719.1]; INP51_14495 [QOV19138.1]; INP51_05120 (UidA) [QOV20331.1]; INP51_11820 [QOV18688.1]
GH3 (5): INP51_07305 [QOV20975.1]; INP51_10420 [QOV18429.1]; INP51_02890 [QOV19927.1]; INP51_11970 [QOV18715.1]; INP51_03125 [QOV19969.1]
GH4 (4): INP51_02870 [QOV19923.1]; INP51_07760 [QOV20802.1]; INP51_12305 [QOV18776.1]; INP51_10625 [QOV18468.1]
GH5 (1): INP51_11840 [QOV18692.1]
GH13 (3): INP51_01450 [QOV19671.1]; INP51_09320 [QOV18231.1]; INP51_07110 [QOV20689.1]
GH13+CBM20 (1): INP51_07115 [QOV20967.1]
GH18 (3): INP51_07295 [QOV20718.1]; INP51_04390 (fragment) [QOV20194.1]; INP51_04225 [QOV20163.1]
GH20 (2): INP51_05370 [QOV20378.1]; INP51_12030 [QOV18727.1]
GH23 (1): INP51_15175 [QOV19260.1]
GH27 (1): INP51_08515 [QOV18098.1]
GH28 (2): INP51_04140 [QOV20147.1]; INP51_04085 [QOV20136.1]
GH29 (6): INP51_11555 [QOV18636.1]; INP51_05375 [QOV20379.1]; INP51_10345 [QOV18414.1]; INP51_04685 [QOV20249.1]; INP51_07290 [QOV20717.1]; INP51_11775 [QOV18680.1]
GH30 (1): INP51_10510 [QOV18445.1]
GH31 (3): INP51_12600 (YicI) [QOV18829.1]; INP51_04720 [QOV20256.1]; INP51_12745 (YicI) [QOV18854.1]
GH32 (1): INP51_03050 [QOV19956.1]
GH33 (1): INP51_12725 [QOV18850.1]
GH38 (3): INP51_02900 [QOV19929.1]; INP51_07300 [QOV20719.1]; INP51_01815 [QOV19737.1]
GH42 (3): INP51_04690 [QOV20250.1]; INP51_11515 [QOV18628.1]; INP51_11570 [QOV18639.1]
GH43 (3): INP51_10525 [QOV18448.1]; INP51_14195 [QOV19088.1]; INP51_10640 [QOV18470.1]
GH43+CBM91 (2): INP51_03110 [QOV19966.1]; INP51_11955 [QOV18712.1]
GH43+CBM91+GH43+CBM91 (1): INP51_04125 [QOV20144.1]
GH51 (1): INP51_03675 [QOV20062.1]
GH65 (1): INP51_11335 [QOV21034.1]
GH73 (1): INP51_03830 [QOV20091.1]
GH76+CBM6 (1): INP51_02680 [QOV19890.1]
GH77 (1): INP51_00940 (MalQ) [QOV19581.1]
GH78 (2): INP51_10535 [QOV18450.1]; INP51_11450 [QOV18615.1]
GH88 (3): INP51_11930 [QOV21042.1]; INP51_14585 [QOV19155.1]; INP51_10560 [QOV18455.1]
GH94 (1): INP51_09905 [QOV18334.1]
GH95 (4): INP51_04750 [QOV20262.1]; INP51_00160 [QOV19435.1]; INP51_14590 [QOV19156.1]; INP51_04695 [QOV20251.1]
GH105 (3): INP51_10175 [QOV18383.1]; INP51_04145 [QOV20148.1]; INP51_14460 [QOV19133.1]
GH106 (5): INP51_10530 [QOV18449.1]; INP51_01100 [QOV19610.1]; INP51_11565 [QOV18638.1]; INP51_04845 [QOV20279.1]; INP51_12315 [QOV18778.1]
GH115 (1): INP51_03120 [QOV19968.1]
GH120 (1): INP51_10940 [QOV18525.1]
GH123 (1): INP51_10230 [QOV18394.1]
GH125 (1): INP51_02675 [QOV20899.1]
GH127 (2): INP51_11495 [QOV18624.1]; INP51_05380 [QOV20380.1]
GH136 (1): INP51_12185 [QOV18756.1]
GH137 (1): INP51_11520 [QOV18629.1]
GH138 (1): INP51_04680 [QOV20929.1]
GH140 (1): INP51_11505 [QOV18626.1]
GH154 (2): INP51_05165 [QOV20340.1]; INP51_11925 [QOV18707.1]
GH159 (1): INP51_12180 [QOV18755.1]
GH161 (1): INP51_09900 [QOV18333.1]
GH171 (1): INP51_02885 [QOV19926.1]
GH172 (3): INP51_02970 [QOV20905.1]; INP51_02665 [QOV19888.1]; INP51_02940 [QOV19937.1]
GH175 (1): INP51_11455 [QOV18616.1]
GH190 (1): INP51_09250 [QOV18219.1]
GHnc (2): INP51_01780 [QOV19731.1]; INP51_12195 [QOV18758.1]
GT2 (12): INP51_12895 [QOV18875.1]; INP51_14375 [QOV19119.1]; INP51_12890 [QOV18874.1]; INP51_03900 [QOV20102.1]; INP51_03775 [QOV20081.1]; INP51_03915 [QOV20105.1]; INP51_09660 [QOV18289.1]; INP51_12885 [QOV18873.1]; INP51_03885 [QOV20099.1]; INP51_08815 [QOV18155.1]; INP51_09800 [QOV18315.1]; INP51_03835 [QOV20092.1]
GT2+GT2 (2): INP51_03895 [QOV20101.1]; INP51_03815 [QOV20089.1]
GT4 (2): INP51_12905 [QOV18877.1]; INP51_12900 [QOV18876.1]
GT5 (1): INP51_03640 (GlgA) [QOV20055.1]
GT8 (2): INP51_13020 [QOV18898.1]; INP51_13015 [QOV18897.1]
GT28 (1): INP51_00505 [QOV19500.1]
GT35 (2): INP51_00950 (GlgP) [QOV19583.1]; INP51_15665 [QOV19349.1]
GT51 (2): INP51_01130 (fragment) [QOV19615.1]; INP51_00875 [QOV19571.1]
GT119 (4): INP51_06495 [QOV20954.1]; INP51_04565 [QOV20228.1]; INP51_07200 [QOV20703.1]; INP51_07600 [QOV20771.1]
GT131 (1): INP51_12880 [QOV18872.1]
GTnc (1): INP51_02150 (fragment) [QOV19800.1]
PL12 (1): INP51_14595 [QOV19157.1]
PL33 (1): INP51_05190 [QOV20344.1]
CE4 (3): INP51_00615 [QOV19522.1]; INP51_07790 (PdaA) [QOV20984.1]; INP51_01385 [QOV19658.1]
CE8 (1): INP51_04135 [QOV20146.1]
CE9 (2): INP51_15570 (NagA) [QOV19333.1]; INP51_00315 (NagA) [QOV19464.1]
CE12 (1): INP51_04120 [QOV20143.1]
CE15 (1): INP51_04705 [QOV20253.1]
CBM34+GH13 (1): INP51_04345 [QOV20187.1]
CBM48+GH13 (1): INP51_15620 (GlgB) [QOV19341.1]
CBM50 (3): INP51_13410 [QOV18960.1]; INP51_09115 [QOV18199.1]; INP51_01540 [QOV19688.1]
CBM50+CBM50+GH18 (1): INP51_04460 (fragment) [QOV20208.1]